Organism: Octodon degus. Proteins placed by automatic annotation (unreviewed entries).

Sub-pathway: N-acetylputrescine from putrescine
Step 1 of 1: diamine N-acetyltransferase (EC 2.3.1.57). Genes: Sat1 (A0A6P6EFS6)
  an alkane-alpha,omega-diamine + acetyl-CoA = an N-acetylalkane-alpha,omega-diamine + CoA + H(+) [RHEA:11116]
  spermidine + acetyl-CoA = N(1)-acetylspermidine + CoA + H(+) [RHEA:28150]
  spermine + acetyl-CoA = N(1)-acetylspermine + CoA + H(+) [RHEA:33099]
Step 1 of 1: diamine N-acetyltransferase (EC 2.3.1.57). Genes: Sat1 (A0A6P3ET31)
  an alkane-alpha,omega-diamine + acetyl-CoA = an N-acetylalkane-alpha,omega-diamine + CoA + H(+) [RHEA:11116]
  spermine + acetyl-CoA = N(1)-acetylspermine + CoA + H(+) [RHEA:33099]
  spermidine + acetyl-CoA = N(1)-acetylspermidine + CoA + H(+) [RHEA:28150]

Pathway: putrescine degradation (amine and polyamine degradation) in Octodon degus.
